Organism: Malus domestica
Source: MapMan bin assignment (PLAZA 5.0)

Genes assigned to this bin (4):
MD05G1023000, MD00G1125800, MD05G1022700, MD10G1023900

MapMan bin: RNA processing > messenger ribonucleoparticle (mRNP) export > TREX/THO mRNP trafficking complex > THO subcomplex > component THOC7
Identifier: 16.10.1.1.6
Parent bin: RNA processing > messenger ribonucleoparticle (mRNP) export > TREX/THO mRNP trafficking complex > THO subcomplex
